Path2Models BMID000000141130: Sulfur metabolism
Organism: Leuconostoc sp. (strain C2)
4 reactions and 6 genes.
The model assigns no subsystems; reactions are grouped by the KEGG pathway of their KEGG reaction, so a group may be only a fragment of its pathway. Arrows are two-way because the pipeline did not curate directions.

- acetate + L-cysteine zwitterion ⇌ O-acetyl-L-serine zwitterion + hydrogen sulfide in the intracellular. O3-acetyl-L-serine:hydrogen-sulfide 2-amino-2-carboxyethyltransferase (EC 2.5.1.47, 2.5.1.49, 2.5.1.65, 4.2.99.8), encoded by LGMK_08945 or MetaCyc_GHM6_1851_MONOMER.
- CoA + O-acetyl-L-serine zwitterion ⇌ acetyl-CoA(4-) + L-serine in the intracellular. acetyl-CoA:L-serine O-acetyltransferase (EC 2.3.1.30), encoded by LGMK_08935 or MetaCyc_GHM6_1849_MONOMER.
- O-succinyl-L-homoserinate(1-) + hydrogen sulfide ⇌ homocysteine zwitterion + succinate(2-) in the intracellular. O4-succinyl-L-homoserine:hydrogen sulfide S-(3-amino-3-carboxypropyl)transferase (EC 2.5.1.-, 2.5.1.48, 4.2.99.9), encoded by LGMK_05045.
- CoA + O-succinyl-L-homoserinate(1-) ⇌ L-homoserine zwitterion + succinyl-CoA(5-) in the intracellular. Succinyl-CoA:L-homoserine O-succinyltransferase (EC 2.3.1.46), encoded by LGMK_05050.

Genes: LGMK_05045, LGMK_08945, MetaCyc_GHM6_1851_MONOMER, LGMK_08935, MetaCyc_GHM6_1849_MONOMER, LGMK_05050